Organism: Flagellimonas sediminis. Proteins placed by automatic annotation (unreviewed entries).

Sub-pathway: CMP-3-deoxy-D-manno-octulosonate from 3-deoxy-D-manno-octulosonate and CTP
Step 1 of 1: 3-deoxy-manno-octulosonate cytidylyltransferase (EC 2.7.7.38). Genes: kdsB (GTK07_16190, A0A6I5L592)
  3-deoxy-alpha-D-manno-oct-2-ulosonate + CTP = CMP-3-deoxy-beta-D-manno-octulosonate + diphosphate [RHEA:23448]

Pathway: CMP-3-deoxy-D-manno-octulosonate biosynthesis (nucleotide-sugar biosynthesis) in Flagellimonas sediminis.
